Alanine, aspartate and glutamate metabolism - Apium graveolens (celery)
KEGG pathway agrv00250
Organism: Apium graveolens (celery) (Eukaryotes > Plants > Eudicots > Parsley family)
Derived from the reference map by orthology, which does not show that the pathway is active here.
Only part of this genome's gene assignments is listed here.
Class: Metabolism > Amino acid metabolism

Reactions:
- L-Glutamate => 4-Aminobutanoate. L-Glutamate <=> 4-Aminobutanoate + CO2 (R00261, EC 4.1.1.15). Catalysed by glutamate decarboxylase: 141673092.
- L-Glutamate <=> Ammonia + 2-Oxoglutarate. L-Glutamate + NAD+ + H2O <=> 2-Oxoglutarate + Ammonia + NADH + H+ (R00243, EC 1.4.1.3). Catalysed by glutamate dehydrogenase (NAD(P)+): 141690310, 141708695.
- L-Glutamine + 2-Oxoglutarate => L-Glutamate. 2 L-Glutamate + NAD+ <=> L-Glutamine + 2-Oxoglutarate + NADH + H+ (R00093, EC 1.4.1.14). Catalysed by glutamate synthase (NADH): 141693049, 141701054.
- L-Glutamate <=> Ammonia + 2-Oxoglutarate. L-Glutamate + NADP+ + H2O <=> 2-Oxoglutarate + Ammonia + NADPH + H+ (R00248, EC 1.4.1.3, 1.4.1.4). Catalysed by glutamate dehydrogenase (NAD(P)+): 141690310, 141708695; glutamate dehydrogenase (NADP+): 141683961.
- L-Glutamate => L-Glutamine. ATP + L-Glutamate + Ammonia <=> ADP + Orthophosphate + L-Glutamine (R00253, EC 6.3.1.2). Catalysed by glutamine synthetase: 141670533.
- L-Glutamine => Ammonia + L-Glutamate. L-Glutamine + H2O <=> L-Glutamate + Ammonia (R00256, EC 6.3.5.5). Catalysed by carbamoyl-phosphate synthase large subunit: 141717688; carbamoyl-phosphate synthase small subunit: 141712851.
- L-Glutamine => Carbamoyl phosphate. 2 ATP + L-Glutamine + HCO3- + H2O <=> 2 ADP + Orthophosphate + L-Glutamate + Carbamoyl phosphate (R00575, EC 6.3.5.5). Catalysed by carbamoyl-phosphate synthase large subunit: 141717688; carbamoyl-phosphate synthase small subunit: 141712851.
- 2-Oxoglutaramate => 2-Oxoglutarate. 2-Oxoglutaramate + H2O <=> 2-Oxoglutarate + Ammonia (R00269, EC 3.5.1.3). Catalysed by omega-amidase: 141686920.
- L-Glutamine => D-Glucosamine 6-phosphate. L-Glutamine + D-Fructose 6-phosphate <=> L-Glutamate + D-Glucosamine 6-phosphate (R00768, EC 2.6.1.16). Catalysed by glutamine---fructose-6-phosphate transaminase (isomerizing): 141661399.
- 2-Oxosuccinamate => Oxaloacetate. 2-Oxosuccinamate + H2O <=> Oxaloacetate + Ammonia (R00348, EC 3.5.1.3). Catalysed by omega-amidase: 141686920.
- L-Aspartate <=> Oxaloacetate. L-Aspartate + 2-Oxoglutarate <=> Oxaloacetate + L-Glutamate (R00355, EC 2.6.1.1). Catalysed by aspartate aminotransferase, chloroplastic: 141671535; aspartate aminotransferase, mitochondrial: 141698567.
- L-Aspartate <=> L-Asparagine. ATP + L-Aspartate + L-Glutamine + H2O <=> AMP + Diphosphate + L-Asparagine + L-Glutamate (R00578, EC 6.3.5.4). Catalysed by asparagine synthase (glutamine-hydrolysing): 141713329.
- L-Aspartate => N6-(1,2-Dicarboxyethyl)-AMP. GTP + IMP + L-Aspartate <=> GDP + Orthophosphate + N6-(1,2-Dicarboxyethyl)-AMP (R01135, EC 6.3.4.4). Catalysed by adenylosuccinate synthase: 141707783.
- N6-(1,2-Dicarboxyethyl)-AMP => Fumarate. N6-(1,2-Dicarboxyethyl)-AMP <=> Fumarate + AMP (R01083, EC 4.3.2.2). Catalysed by adenylosuccinate lyase: 141692318.
- L-Aspartate => N-Carbamoyl-L-aspartate. Carbamoyl phosphate + L-Aspartate <=> Orthophosphate + N-Carbamoyl-L-aspartate (R01397, EC 2.1.3.2). Catalysed by aspartate carbamoyltransferase catalytic subunit: 141711694.
- L-Aspartate => N-(L-Arginino)succinate. ATP + L-Citrulline + L-Aspartate <=> AMP + Diphosphate + N-(L-Arginino)succinate (R01954, EC 6.3.4.5). Catalysed by argininosuccinate synthase: 141667158.
- N-(L-Arginino)succinate => Fumarate. N-(L-Arginino)succinate <=> Fumarate + L-Arginine (R01086, EC 4.3.2.1). Catalysed by argininosuccinate lyase: 141711369.
